(R,R)-butane-2,3-diol biosynthesis in Komagataeibacter diospyri

Class: Polyol metabolism. Proteins placed by automatic annotation (unreviewed entries).

Sub-pathway: (R,R)-butane-2,3-diol from pyruvate
Step 2 of 3: acetolactate decarboxylase (EC 4.1.1.5). Genes: MSKU9_1840 (A0A4P5NQF5)
  (2S)-2-acetolactate + H(+) = (R)-acetoin + CO2 [RHEA:21580]
